Organism: Marilutibacter spongiae. Proteins placed by automatic annotation (unreviewed entries).

Member: dTDP-4-dehydrorhamnose reductase (EC 1.1.1.133). Genes: rfbD (H4F98_06920, A0A7W3TLC4)
  dTDP-beta-L-rhamnose + NADP(+) = dTDP-4-dehydro-beta-L-rhamnose + NADPH + H(+) [RHEA:21796]

Pathway: LPS O-antigen biosynthesis (bacterial outer membrane biogenesis) in Marilutibacter spongiae.
